L-tryptophan degradation via kynurenine pathway in Pseudomonas orientalis

Class: Amino-acid degradation. Proteins placed by automatic annotation (unreviewed entries).

Sub-pathway: L-kynurenine from L-tryptophan
Step 1 of 2: tryptophan 2,3-dioxygenase (EC 1.13.11.11). Genes: kynA (SAMN04490197_2715, A0A1H2FNE1)
  L-tryptophan + O2 = N-formyl-L-kynurenine [RHEA:24536]
Step 2 of 2: arylformamidase (EC 3.5.1.9). Genes: kynB (SAMN04490197_2716, A0A1H2FNJ9)
  N-formyl-L-kynurenine + H2O = L-kynurenine + formate + H(+) [RHEA:13009]
